Organism: Salinibacter ruber DSM 13855. Proteins placed by automatic annotation (unreviewed entries).

Sub-pathway: L-threonine from L-aspartate
Step 1 of 5: aspartate kinase (EC 2.7.2.4). Genes: lysC (SRU_1745, Q2S1R8), lysC (SRU_0481, Q2S5A5)
  L-aspartate + ATP = 4-phospho-L-aspartate + ADP [RHEA:23776]
Step 1 of 5: aspartate kinase (EC 2.7.2.4); homoserine dehydrogenase (EC 1.1.1.3). Genes: SRU_0691 (Q2S4Q2)
  L-aspartate + ATP = 4-phospho-L-aspartate + ADP [RHEA:23776]
  L-homoserine + NAD(+) = L-aspartate 4-semialdehyde + NADH + H(+) [RHEA:15757]
  L-homoserine + NADP(+) = L-aspartate 4-semialdehyde + NADPH + H(+) [RHEA:15761]
Step 3 of 5: homoserine dehydrogenase (EC 1.1.1.3). Genes: SRU_0482 (Q2S5A4)
  L-homoserine + NAD(+) = L-aspartate 4-semialdehyde + NADH + H(+) [RHEA:15757]
  L-homoserine + NADP(+) = L-aspartate 4-semialdehyde + NADPH + H(+) [RHEA:15761]
Step 4 of 5: homoserine kinase (EC 2.7.1.39). Genes: thrB (SRU_0690, Q2S4Q3)
  L-homoserine + ATP = O-phospho-L-homoserine + ADP + H(+) [RHEA:13985]
Step 5 of 5: threonine synthase (EC 4.2.3.1). Genes: thrC (SRU_2377, Q2S004)
  O-phospho-L-homoserine + H2O = L-threonine + phosphate [RHEA:10840]

Not placed at a step:
Other members. Genes: SRU_0301 (Q2S5T4)

Pathway: L-threonine biosynthesis (amino-acid biosynthesis) in Salinibacter ruber DSM 13855.
